Organism: Chlamydomonas reinhardtii
Source: MapMan bin assignment (MapMan 3, JGI v5.5)

Genes assigned to this bin (2):
- CHLRE_02g095300v5 (uncharacterized protein)
- CHLRE_10g432150v5 (uncharacterized protein)

MapMan bin: cell > cycle;signalling > MAP kinases;minor CHO metabolism > callose;protein > postranslational modification > kinase;protein > postranslational modification
Parent bin: cell > cycle;signalling > MAP kinases;minor CHO metabolism > callose;protein > postranslational modification > kinase;protein
